Sulfur relay system - Pseudoalteromonas marina
KEGG pathway pmaa04122
Organism: Pseudoalteromonas marina (Prokaryotes > Bacteria > other Gammaproteobacteria > Pseudoalteromonas)
Genes are placed on KEGG's reference pathway by orthology. The organism may not use every step.
Class: Genetic Information Processing > Folding, sorting and degradation

## Interactions and regulation (reference wiring, genes placed by orthology)
  CPA52_10120 [iscS]/CPA52_14160 [iscS] activates CPA52_13780 [TST].
  CPA52_10120 [iscS]/CPA52_14160 [iscS] activates CPA52_15980 [tusA].
  CPA52_15980 [tusA] activates tusD.
  tusD activates CPA52_08910 [tusC] and CPA52_08920 [tusE].
  CPA52_08920 [tusE] activates mnmA by binding.
  CPA52_09405 [moaD] binds CPA52_09455 [moeB]/CPA52_13665 [moeB].
  CPA52_09405 [moaD] activates CPA52_09400 [MOCS2B].
  CPA52_10120 [iscS]/CPA52_14160 [iscS] activates CPA52_09455 [moeB]/CPA52_13665 [moeB].
  CPA52_08915 [tusB] activates CPA52_08910 [tusC].
  CPA52_10120 [iscS]/CPA52_14160 [iscS] activates CPA52_03820 [thiI].

## Genes
  CPA52_10120: rhodanese domain-containing protein [K04487; EC 2.8.1.7]
  CPA52_14160: IscS subfamily cysteine desulfurase [K04487; EC 2.8.1.7]
  CPA52_13780: sulfurtransferase [K01011; EC 2.8.1.1, 2.8.1.2]
  CPA52_15980: sulfurtransferase TusA [K04085; EC 2.8.1.-]
  CPA52_08915: tRNA 2-thiouridine-synthesizing protein [K07237]
  CPA52_08910: sulfurtransferase TusC [K07236]
  tusD (CPA52_08905): sulfurtransferase TusD [K07235; EC 2.8.1.-]
  CPA52_08920: sulfurtransferase TusE [K11179; EC 2.8.1.-]
  mnmA (CPA52_08940): tRNA 2-thiouridine(34) synthase MnmA [K00566; EC 2.8.1.13]
  CPA52_09400: molybdopterin synthase catalytic subunit MoaE [K03635; EC 2.8.1.12]
  CPA52_09425: GTP 3',8-cyclase MoaA [K03639; EC 4.1.99.22]
  CPA52_09405: molybdopterin synthase sulfur carrier subunit [K03636]
  CPA52_09455: molybdopterin-synthase adenylyltransferase MoeB [K21029; EC 2.7.7.80]
  CPA52_13665: molybdopterin-synthase adenylyltransferase MoeB [K21029; EC 2.7.7.80]
  moaC (CPA52_09410): cyclic pyranopterin monophosphate synthase MoaC [K03637; EC 4.6.1.17]
  moaB (CPA52_09415): molybdenum cofactor biosynthesis protein B [K03638; EC 2.7.7.75]
  CPA52_03820: tRNA 4-thiouridine(8) synthase ThiI [K03151; EC 2.8.1.4]
  thiS (CPA52_13680): thiamine biosynthesis protein ThiS [K03154]
